Pathway: Starch and sucrose metabolism - Neisseria elongata
KEGG pathway nel00500
Organism: Neisseria elongata (Prokaryotes > Bacteria > Betaproteobacteria > Neisseria)
The steps and any description are KEGG's general ones. This genome's genes are matched to them by orthology.
Class: Metabolism > Carbohydrate metabolism

[Reactions]
  D-Glucose 1-phosphate => UDP-glucose. UTP + D-Glucose 1-phosphate <=> Diphosphate + UDP-glucose (R00289, EC 2.7.7.9). Catalysed by UTP--glucose-1-phosphate uridylyltransferase: NELON_09335.
  D-Glucose 1-phosphate <=> D-Glucose 6-phosphate (R08639, EC 5.4.2.2). Catalysed by phosphomannomutase / phosphoglucomutase: NELON_05080.
  D-Glucose => D-Glucose 6-phosphate. ATP + D-Glucose <=> ADP + D-Glucose 6-phosphate (R00299, EC 2.7.1.2). Catalysed by glucokinase: NELON_03085.
  D-Glucose 6-phosphate <=> D-Fructose 6-phosphate (R00771, EC 5.3.1.9). Catalysed by glucose-6-phosphate isomerase: NELON_03095.
